One subsystem of EMBL GEMs Kyrpidia tusciae DSM 2912, a genome-scale metabolic model of Kyrpidia tusciae DSM 2912: 10 reactions and 16 genes.
The model file names no subsystems; reactions are grouped by the subsystem or pathway that their identifiers have in BiGG, VMH, KEGG or MetaCyc, so a group may be only a fragment of its pathway.

1. Fumarase, EC 4.2.1.2
   Fumarate + H2O <=> L-Malate  (cytosol)
   Genes: WP_013076555.1

2. Malate dehydrogenase, EC 1.1.1.37
   L-Malate + NAD+ <=> H+ + NADH + Oxaloacetate  (cytosol)
   Genes: WP_013076646.1 or WP_041304257.1

3. Citrate synthase, EC 2.3.3.3
   Acetyl-CoA + H2O + Oxaloacetate => Citrate + CoA + H+  (cytosol)
   Genes: WP_013076317.1 or WP_013076347.1

4. Aconitase, EC 4.2.1.3
   Citrate <=> Isocitrate  (cytosol)
   Genes: WP_013076481.1

5. Aconitase (half-reaction B, Isocitrate hydro-lyase), EC 4.2.1.3
   Cis-Aconitate + H2O <=> Isocitrate  (cytosol)
   Genes: WP_013076481.1

6. Isocitrate dehydrogenase (NADP), EC 1.1.1.42
   Isocitrate + NADP+ <=> 2-Oxoglutarate + CO2 + NADPH  (cytosol)
   Genes: WP_013076376.1 or WP_013076485.1

7. 2-Oxogluterate dehydrogenase, EC 2.3.1.61
   2-Oxoglutarate + CoA + NAD+ => CO2 + NADH + Succinyl-CoA  (cytosol)
   Genes: WP_013074379.1 and WP_013075388.1 and WP_013075389.1

8. Succinyl-CoA synthetase (ADP-forming), EC 6.2.1.5
   ATP + CoA + Succinate <=> ADP + Phosphate + Succinyl-CoA  (cytosol)
   Genes: WP_013075484.1 and WP_013075485.1

9. Aconitase (half-reaction A, Citrate hydro-lyase), EC 4.2.1.3
   Citrate <=> Cis-Aconitate + H2O  (cytosol)
   Genes: WP_013076481.1

10. Succinate dehydrogenase, EC 1.3.5.1
   FADH2 + Fumarate => FAD + Succinate  (cytosol)
   Genes: WP_013074690.1 and WP_013074691.1 and WP_013074692.1

Genes: WP_013076481.1, WP_013074379.1, WP_013075388.1, WP_013075389.1, WP_013076317.1, WP_013076347.1, WP_013076555.1, WP_013076376.1, WP_013076485.1, WP_013076646.1, WP_041304257.1, WP_013074690.1, WP_013074691.1, WP_013074692.1, WP_013075484.1, WP_013075485.1

Subsystem: Citric Acid Cycle